7,8-dihydroneopterin triphosphate biosynthesis in Triticum aestivum

Class: Cofactor biosynthesis. Proteins placed by automatic annotation (unreviewed entries).

Sub-pathway: 7,8-dihydroneopterin triphosphate from GTP
Step 1 of 1: GTP cyclohydrolase I (EC 3.5.4.16). Genes: LOC100137009 (B0EVI8), LOC123190641 (A0A3B6B601), A0A3B6CGJ4, LOC100136991 (A0A3B6DL24)
  GTP + H2O = 7,8-dihydroneopterin 3'-triphosphate + formate + H(+) [RHEA:17473]

Not placed at a step:
Other members. Genes: B0EVI7, LOC123190641 (A0A3B6B7C8), LOC100136991 (A0A3B6DP21)
